# Lipid metabolism > lipid trafficking > endoplasmic reticulum-plastid lipid transfer > phospholipid transverse translocation > ALA-ALIS flippase complex

Organism: Brassica napus
Source: MapMan bin assignment (PLAZA 5.0)

Lipid metabolism > lipid trafficking > endoplasmic reticulum-plastid lipid transfer > phospholipid transverse translocation > ALA-ALIS flippase complex > P4-type ATPase component ALA (40):
A09p63220, C08p46710, C09p71820, A03p01970, A05p17690, C07p34440, A06p08540, A08p01040, C06p15770, C03p02330, A09p60350, C01p36520, A07p12700, A10p31200, A06p40840, A01p28860, C05p10140, C08p48920, A06p42680, C06p37410, C08p43840, C07p18890, A07p31840, A03p66120, C03p92200,
C02p52190, C07p37040, A07p38860, A06p47370, C05p53820, A02p33930, C06p47010, C04p26310, C02p44780, C07p26900, A07p35110, C02p30180, C06p41160, A02p18150, A09p65080

Lipid metabolism > lipid trafficking > endoplasmic reticulum-plastid lipid transfer > phospholipid transverse translocation > ALA-ALIS flippase complex > regulatory component ALIS (13):
C08p44510 C07p29310 A07p27130 A07p24060 A09p60910 C05p55170 A08p00010 A09p22110 C09p28240 C03p45850 A05p36720 A03p37780 C06p29870

Identifier: 5.8.2.1.1
Parent bin: Lipid metabolism > lipid trafficking > endoplasmic reticulum-plastid lipid transfer > phospholipid transverse translocation
Child terms with annotated genes: Lipid metabolism > lipid trafficking > endoplasmic reticulum-plastid lipid transfer > phospholipid transverse translocation > ALA-ALIS flippase complex > P4-type ATPase component ALA (40); Lipid metabolism > lipid trafficking > endoplasmic reticulum-plastid lipid transfer > phospholipid transverse translocation > ALA-ALIS flippase complex > regulatory component ALIS (13)
